glucosinolate biosynthesis from trihomomethionine in Minicystis rosea
Subsystem of Minicystis-rosea (paromita98/RECONSTRUCTION-OF-GENOME-SCALE-METABOLIC-MODEL), a genome-scale metabolic model of Minicystis rosea. It holds 7 reactions and 4 genes.

reaction | equation | compartment | EC | gene rule | PMID
L-Cysteine hydrogen-sulfide-lyase (deaminating; pyruvate-forming) | H2O + L-Cysteine -> Pyruvate + H+ + NH3 + H2S | cytosol | 4.4.1.1, 4.2.1.15 | NZ_CP016211_1_13110955_13112073 or NZ_CP016211_1_5854424_5853300 or NZ_CP016211_1_9804865_9805869 | -
L-Cystine L-Cysteine-lyase (deaminating) | H2O + L-Cystine <-> Pyruvate + NH3 + Thiocysteine | cytosol | 4.4.1.1, 4.2.1.15 | NZ_CP016211_1_13110955_13112073 or NZ_CP016211_1_5854424_5853300 or NZ_CP016211_1_9804865_9805869 | -
Cystathionine L-homocysteine-lyase (deaminating) | H2O + Cystathionine -> Pyruvate + NH3 + Homocysteine | cytosol | 4.4.1.13, 4.4.1.6, 4.4.1.8 | NZ_CP016211_1_13110910_13112079 | -
Selenocystathionine L-homocysteine-lyase (deaminating) | H2O + Selenocystathionine -> Pyruvate + NH3 + Selenohomocysteine | cytosol | 4.4.1.13, 4.4.1.6, 4.4.1.8 | NZ_CP016211_1_13110910_13112079 | -
S-Alkyl-L-cysteine alkylthiol-lyase (deaminating) | H+ + H2O + S-Alkyl-L-cysteine -> Pyruvate + NH3 + Alkyl thiol | cytosol | 4.4.1.13, 4.4.1.6, 4.4.1.8 | NZ_CP016211_1_13110910_13112079 | -
RS-CH2-CH(NH3+)COO- thiol-lyase (deaminating) | H+ + H2O + S-Aryl-L-cysteine -> Pyruvate + NH3 + RSH | cytosol | 4.4.1.13, 4.4.1.6, 4.4.1.8 | NZ_CP016211_1_13110910_13112079 | -
L-cystathionine L-homocysteine-lyase (deaminating; pyruvate-forming) | H2O + (2R)-2-azaniumyl-4-{[(2R)-2-azaniumyl-2-carboxylatoethyl]sulfanyl}butanoate -> Pyruvate + NH3 + Homocysteine | cytosol | 4.4.1.13, 4.4.1.6, 4.4.1.8 | NZ_CP016211_1_13110910_13112079 | -

Genes: NZ_CP016211_1_13110955_13112073, NZ_CP016211_1_5854424_5853300, NZ_CP016211_1_9804865_9805869, NZ_CP016211_1_13110910_13112079